Organism: Mus musculus (translated from human by orthology)
Evidence: text mining, prediction, high-throughput screens or automatic expansion of pathway diagrams; not curated as such by hand

Text-mined or predicted regulation:
- Tbp (TATA-box-binding protein) induces transcription of [this gene product] [ExTRI; PMID 7491500]
- Ubtf induces transcription of [this gene product] [ExTRI; PMID 7491500]
- Transcription factors without a cited paper, each regulates transcription of [this gene product]: E2f4, Ets1, Foxa1 [PAZAR, DoRothEA confidence D]; Snapc4 [ReMap, DoRothEA confidence D]

Target: Taf1a
Identifier: P97357
Protein name: TATA box-binding protein-associated factor RNA polymerase I subunit A